Organism: Solanum tuberosum
Source: MapMan bin assignment (Mercator4 v7, UniTato)

Genes assigned to this bin (2):
- Soltu.DM.02G021460
- Soltu.DM.02G003800

MapMan bin: Chromatin organisation > post-translational histone modification > histone acetylation > NuA4 histone acetyltransferase complex > Piccolo module > component *(EPL1)
Identifier: 11.3.2.1.1.1
Parent bin: Chromatin organisation > post-translational histone modification > histone acetylation > NuA4 histone acetyltransferase complex > Piccolo module
